Organism: Asparagus officinalis
Source: MapMan bin assignment (PLAZA 5.0)

Genes assigned to this bin (2):
- evm.TU.AsparagusV1_02.469.V1.1
- evm.TU.AsparagusV1_05.2091.V1.1

MapMan bin: Chromatin organisation > DNA methylation > RNA-independent DNA methylation > ASI1-AIPP1-EDM2 chromatin silencing regulator complex > component EDM2
Identifier: 12.5.2.5.3
Parent bin: Chromatin organisation > DNA methylation > RNA-independent DNA methylation > ASI1-AIPP1-EDM2 chromatin silencing regulator complex
